Tetrahydrofolate interconversion in Vibrio halioticoli NBRC 102217

Class: One-carbon metabolism. Proteins placed by automatic annotation (unreviewed entries).

Member: glycine hydroxymethyltransferase (EC 2.1.2.1). Genes: glyA (VHA01S_067_00100, V5HPA5)
  (6R)-5,10-methylene-5,6,7,8-tetrahydrofolate + glycine + H2O = (6S)-5,6,7,8-tetrahydrofolate + L-serine [RHEA:15481]
Member: methylenetetrahydrofolate reductase (NADH) (EC 1.5.1.54); methylenetetrahydrofolate reductase [NAD(P)H] (EC 1.5.1.20). Genes: metF (VHA01S_003_00750, V5EYW8)
  (6S)-5-methyl-5,6,7,8-tetrahydrofolate + NAD(+) = (6R)-5,10-methylene-5,6,7,8-tetrahydrofolate + NADH + H(+) [RHEA:19821]
Member: formate--tetrahydrofolate ligase (EC 6.3.4.3). Genes: fhs (VHA01S_047_00260, V5FP53)
  (6S)-5,6,7,8-tetrahydrofolate + formate + ATP = (6R)-10-formyltetrahydrofolate + ADP + phosphate [RHEA:20221]
Member: methylenetetrahydrofolate dehydrogenase (NADP(+)) (EC 1.5.1.5); methenyltetrahydrofolate cyclohydrolase (EC 3.5.4.9). Genes: folD (VHA01S_004_00300, V5FEI1)
  (6R)-5,10-methylene-5,6,7,8-tetrahydrofolate + NADP(+) = (6R)-5,10-methenyltetrahydrofolate + NADPH [RHEA:22812]
  (6R)-5,10-methenyltetrahydrofolate + H2O = (6R)-10-formyltetrahydrofolate + H(+) [RHEA:23700]
